Pathway: Mismatch repair - Teredinibacter turnerae
KEGG pathway ttu03430
Organism: Teredinibacter turnerae (Prokaryotes > Bacteria > other Gammaproteobacteria > Teredinibacter)
The steps and any description are KEGG's general ones. This genome's genes are matched to them by orthology.
Class: Genetic Information Processing > Replication and repair

DNA mismatch repair (MMR) is a highly conserved biological pathway that plays a key role in maintaining genomic stability. MMR corrects DNA mismatches generated during DNA replication, thereby preventing mutations from becoming permanent in dividing cells. MMR also suppresses homologous recombination and was recently shown to play a role in DNA damage signaling. Defects in MMR are associated with genome-wide instability, predisposition to certain types of cancer including HNPCC, resistance to certain chemotherapeutic agents, and abnormalities in meiosis and sterility in mammalian systems. The Escherichia coli MMR pathway has been extensively studied and is well characterized. In E. coli, the mismatch-activated MutS-MutL-ATP complex licenses MutH to incise the nearest unmethylated GATC sequence. UvrD and an exonuclease generate a gap. This gap is filled by pol III and DNA ligase. The GATC sites are then methylated by Dam. Several human MMR proteins have been identified based on their homology to E. coli MMR proteins. These include human homologs of MutS and MutL. Although E. coli MutS and MutL proteins are homodimers, human MutS and MutL homologs are heterodimers. The role of hemimethylated dGATC sites as a signal for strand discrimination is not conserved from E. coli to human. Human MMR is presumed to be nick-directed in vivo, and is thought to discriminate daughter and template strands using a strand-specific nick.

Genes
- mutS (TERTU_2828): DNA mismatch repair protein MutS [K03555]
- mutL (TERTU_3560): DNA mismatch repair protein MutL [K03572]
- uvrD_2 (TERTU_4660): DNA helicase II [K03657; EC 5.6.2.4]
- sbcB (TERTU_2966): exodeoxyribonuclease I [K01141; EC 3.1.11.1]
- xseA (TERTU_2618): exodeoxyribonuclease VII, large subunit [K03601; EC 3.1.11.6]
- xseB (TERTU_3192): exodeoxyribonuclease VII, small subunit [K03602; EC 3.1.11.6]
- recJ (TERTU_1167): single-stranded-DNA-specific exonuclease RecJ [K07462; EC 3.1.-.-]
- ssb (TERTU_0945): single-stranded DNA-binding protein [K03111]
- dnaE (TERTU_1075): DNA polymerase III, alpha subunit [K02337; EC 2.7.7.7]
- dnaN (TERTU_0003): DNA polymerase III, beta subunit [K02338; EC 2.7.7.7]
- dnaX (TERTU_2742): DNA polymerase III subunits gamma and tau [K02343; EC 2.7.7.7]
- holA (TERTU_3887): DNA polymerase III, delta subunit [K02340; EC 2.7.7.7]
- holB (TERTU_1727): DNA polymerase III subunit delta prime [K02341; EC 2.7.7.7]
- TERTU_0108: putative exonuclease [K02342; EC 2.7.7.7]
- dnaQ (TERTU_2112): DNA polymerase III, epsilon subunit [K02342; EC 2.7.7.7]
- holC (TERTU_2718): DNA polymerase III subunit chi [K02339; EC 2.7.7.7]
- ligA (TERTU_1882): DNA ligase, NAD-dependent [K01972; EC 6.5.1.2]
